One subsystem of EMBL GEMs Mycobacterium mageritense DSM 44476 CIP 104973, a genome-scale metabolic model of Mycobacterium mageritense DSM 44476 CIP 104973: 21 reactions and 15 genes.
The model file names no subsystems; reactions are grouped by the subsystem or pathway that their identifiers have in BiGG, VMH, KEGG or MetaCyc, so a group may be only a fragment of its pathway.

1. Homoserine O trans acetylase, EC 2.3.1.31
   Acetyl-CoA + L-Homoserine <-> CoA + O Acetyl L homoserine  (cytosol)
   Genes: WP_036428249.1 or WP_036428777.1 or WP_036432504.1

2. O acetylhomoserine  thiol  lyase, EC 2.5.1.49
   Hydrogen sulfide + O Acetyl L homoserine -> Acetate + H+ + L-Homocysteine  (cytosol)
   Genes: WP_036432504.1 or WP_036436527.1

3. Adenosylhomocysteinase, EC 3.3.1.1
   S-Adenosyl-L-homocysteine + H2O <-> Adenosine + L-Homocysteine  (cytosol)
   Genes: WP_036428441.1

4. Cystathionine beta synthase, EC 4.2.1.22
   L-Homocysteine + L-Serine -> L-Cystathionine + H2O  (cytosol)
   Genes: WP_036437890.1

5. Cystathionine g lyase, EC 4.4.1.1
   L-Cystathionine + H2O -> 2-Oxobutanoate + L-Cysteine + Ammonium  (cytosol)
   Genes: WP_036436527.1

6. Metb1, EC 2.5.1.48
   L-Cysteine + O Acetyl L homoserine -> Acetate + L-Cystathionine + H+  (cytosol)
   Genes: WP_036436527.1

7. Cystathionine b-lyase, EC 4.4.1.8
   L-Cystathionine + H2O -> L-Homocysteine + Ammonium + Pyruvate  (cytosol)
   Genes: WP_051578434.1

8. Homocysteine S-methyltransferase, EC 2.1.1.10
   S-Adenosyl-L-methionine + L-Homocysteine -> S-Adenosyl-L-homocysteine + H+ + L-Methionine  (cytosol)
   Genes: WP_036429548.1

9. S-adenosylhomocysteine nucleosidase, EC 3.2.2.9
   S-Adenosyl-L-homocysteine + H2O -> Adenine + S-Ribosyl-L-homocysteine  (cytosol)
   Genes: WP_036428261.1

10. Cytosine 5 methyltransferase, EC 2.1.1.37
   S-Adenosyl-L-methionine + Cytosine <-> S-Adenosyl-L-homocysteine + H+ + 5-Methylcytosine  (cytosol)

11. Methionine adenosyltransferase, EC 2.5.1.6
   ATP + H2O + L-Methionine -> S-Adenosyl-L-methionine + Phosphate + Diphosphate  (cytosol)
   Genes: WP_036442228.1

12. Methionine oxidation (spontaneous)
   Hydrogen peroxide + L-Methionine -> H2O + L-Methionine Sulfoxide  (cytosol)
   Genes: none (spontaneous)

13. L-methionine-S-oxide reductase, EC 1.8.4.14
   L-Methionine Sulfoxide + Reduced thioredoxin -> H2O + L-Methionine + Oxidized thioredoxin  (cytosol)
   Genes: WP_036431000.1

14. Methionine oxidation 2 (spontaneous)
   Hydrogen peroxide + L-Methionine -> H2O + L-methionine-R-sulfoxide  (cytosol)
   Genes: none (spontaneous)

15. L-methionine-R-sulfoxide reductase, EC 1.8.4.14
   L-methionine-R-sulfoxide + Reduced thioredoxin -> H2O + L-Methionine + Oxidized thioredoxin  (cytosol)
   Genes: WP_036437293.1

16. Methionine synthase, EC 2.1.1.13
   5-Methyltetrahydrofolate + L-Homocysteine -> H+ + L-Methionine + 5,6,7,8-Tetrahydrofolate  (cytosol)
   Genes: WP_036439167.1

17. METS, EC 2.1.1.13
   5-Methyltetrahydrofolate + L-Homocysteine -> L-Methionine + 5,6,7,8-Tetrahydrofolate  (cytosol)
   Genes: WP_036439167.1

18. O-succinylhomoserine lyase (L-cysteine), EC 2.5.1.48
   L-Cysteine + O-Succinyl-L-homoserine -> L-Cystathionine + H+ + Succinate  (cytosol)
   Genes: WP_036432504.1 or WP_036436527.1 or (WP_036429911.1 and WP_036437885.1)

19. Homoserine O-succinyltransferase, EC 2.3.1.46
   L-Homoserine + Succinyl-CoA -> CoA + O-Succinyl-L-homoserine  (cytosol)

20. O-succinylhomoserine lyase (H2S), EC 2.5.1.48
   Hydrogen sulfide + O-Succinyl-L-homoserine -> H+ + L-Homocysteine + Succinate  (cytosol)
   Genes: WP_036432504.1 or WP_036436527.1

21. O succinylhomoserine lyase  elimination   reversible, EC 4.2.99.9
   H2O + O-Succinyl-L-homoserine -> 2-Oxobutanoate + H+ + Ammonium + Succinate  (cytosol)
   Genes: WP_036436527.1 or (WP_036429911.1 and WP_036437885.1)

Genes: WP_036428441.1, WP_036428261.1, WP_036432504.1, WP_036436527.1, WP_051578434.1, WP_036437890.1, WP_036429548.1, WP_036428249.1, WP_036428777.1, WP_036442228.1, WP_036439167.1, WP_036431000.1, WP_036437293.1, WP_036429911.1, WP_036437885.1

Subsystem: Methionine Metabolism